One subsystem of 158841.3 (emmamglass/ProbioticsAndWomensHealth), a genome-scale metabolic model of Leminorella richardii: 6 reactions and 12 genes.
The model file names no subsystems; reactions are grouped by the subsystem or pathway that their identifiers have in BiGG, VMH, KEGG or MetaCyc, so a group may be only a fragment of its pathway.
Identifiers like tra:Trad_1870 are KEGG genes, often of other species, which seem to stand in for this genome's matching genes.

reaction | equation | compartment | EC | gene rule | PMID
Monoacylglycerol Acylhydrolase | Glyceride + H2O ⇌ Carboxylic acid + H+ + Glycerol | cytosol | 3.1.1.23, 3.1.1.79 | tra:Trad_1870 or lis:LIL_12806 | -
ATP:glycerol 3-phosphotransferase | ATP + Glycerol ⇌ ADP + H+ + Glycerol-3-phosphate | cytosol | 2.7.1.30 | lri:NCTC12151_00096 or lri:NCTC12151_02872 or lri:NCTC12151_00256 | -
Sn-Glycerol-3-Phosphate Phosphohydrolase | Glycerol-3-phosphate + H2O → Glycerol + Phosphate | cytosol | 3.1.3.21 | jte:ASJ30_01335 | -
Glycerol:Nad+ 2-Oxidoreductase | NAD + Glycerol ⇌ NADH + H+ + Glycerone | cytosol | 1.1.1.6 | lri:NCTC12151_02136 | -
Phosphatidylglycerol:Membrane-Derived-Oligosaccharide-D-Glucose Glycerophosphotransferase | Diglucosyl-diacylglycerol + Phosphatidylglycerol ⇌ Glycerophosphoglycoglycerolipid + 1,2-Diacyl-sn-glycerol | cytosol | 2.7.8.20 | blh:BaLi_c08950 or rxy:Rxyl_0854 | -
ATP:1,2-diacylglycerol 3-phosphotransferase | ATP + 1,2-Diacyl-sn-glycerol ⇌ ADP + H+ + 1,2-diacyl-sn-glycerol 3-phosphate | cytosol | 2.7.1.107 | lri:NCTC12151_01781 or lri:NCTC12151_00440 or aal:EP13_09245 | -

Subsystem: Glycerolipid metabolism